Pyridoxal 5'-phosphate biosynthesis in Corynebacterium haematomassiliense

Class: Cofactor biosynthesis. Proteins placed by automatic annotation (unreviewed entries).

Member: pyridoxal 5'-phosphate synthase (glutamine hydrolyzing) (EC 4.3.3.6). Genes: pdxS (H0193_02585, A0A7W2E9S7)
  aldehydo-D-ribose 5-phosphate + D-glyceraldehyde 3-phosphate + L-glutamine = pyridoxal 5'-phosphate + L-glutamate + phosphate + 3 H2O + H(+) [RHEA:31507]
